A KEGG organism pathway
Organism: Volvox carteri f. nagariensis (Eukaryotes > Plants > Green algae > Chlorophyceae)
The steps and any description are KEGG's general ones. This genome's genes are matched to them by orthology.

Reactions
  UDP-glucose <=> UDP-glucuronate. UDP-glucose + H2O + 2 NAD+ <=> UDP-glucuronate + 2 NADH + 2 H+ (R00286, EC 1.1.1.22). Catalysed by UDPglucose 6-dehydrogenase: VOLCADRAFT_107492, VOLCADRAFT_72551, VOLCADRAFT_94131.
  D-Glucuronate <=> L-Gulonate. L-Gulonate + NADP+ <=> D-Glucuronate + NADPH + H+ (R01481, EC 1.1.1.2). Catalysed by alcohol dehydrogenase (NADP+): VOLCADRAFT_92170.
  D-Glucose 1-phosphate => UDP-glucose. UTP + D-Glucose 1-phosphate <=> Diphosphate + UDP-glucose (R00289, EC 2.7.7.64, 2.7.7.9). Catalysed by UTP--glucose-1-phosphate uridylyltransferase: VOLCADRAFT_105295; UDP-sugar pyrophosphorylase: VOLCADRAFT_120799.
  D-Glucuronate 1-phosphate <=> UDP-glucuronate. UTP + D-Glucuronate 1-phosphate <=> Diphosphate + UDP-glucuronate (R01381, EC 2.7.7.64). Catalysed by UDP-sugar pyrophosphorylase: VOLCADRAFT_120799.
  D-Ribulose 5-phosphate <=> D-Xylulose 5-phosphate (R01529, EC 5.1.3.1). Catalysed by ribulose-phosphate 3-epimerase: VOLCADRAFT_109319.
  D-Ribulose <=> D-Ribulose 5-phosphate. ATP + D-Ribulose <=> ADP + D-Ribulose 5-phosphate (R01526, EC 2.7.1.47). Catalysed by D-ribulokinase: VOLCADRAFT_40978.

This pathway is Pentose and glucuronate interconversions - Volvox carteri f. nagariensis.
KEGG pathway vcn00040
Class: Metabolism > Carbohydrate metabolism
